Cobalamin transport and metabolism - Candidatus Nitrososphaera evergladensis
KEGG pathway nev04980
Organism: Candidatus Nitrososphaera evergladensis (Prokaryotes > Archaea > Nitrososphaerota > Nitrososphaera)
Genes are placed on KEGG's reference pathway by orthology. The organism may not use every step.
Class: Organismal Systems > Digestive system

## Interactions and regulation (reference wiring, genes placed by orthology)
NTE_02804 [MMAB] activates Cob(II)alamin by binding.
Cobamide coenzyme binds NTE_01109 [MMAA].

## Genes
NTE_02804: ATP:cob(I)alamin adenosyltransferase [K00798; EC 2.5.1.17]
NTE_01109: LAO/AO transport system ATPase [K07588; EC 3.6.5.-]
NTE_02979: cobalamin-dependent methionine synthase I [K00548; EC 2.1.1.13]
NTE_02986: methionine synthase (B12-dependent) [K00548; EC 2.1.1.13]
